Cholesterol biosynthesis in Colobus angolensis palliatus

Class: Steroid biosynthesis. Proteins placed by automatic annotation (unreviewed entries).

Member: Delta(14)-sterol reductase (EC 1.3.1.70). Genes: ENSCANG00000040772.1 (A0A2K5JZC8)
  4,4-dimethyl-5alpha-cholesta-8,24-dien-3beta-ol + NADP(+) = 4,4-dimethyl-5alpha-cholesta-8,14,24-trien-3beta-ol + NADPH + H(+) [RHEA:18561]
  5alpha-cholest-8,14-dien-3beta-ol + NADPH + H(+) = 5alpha-cholest-8-en-3beta-ol + NADP(+) [RHEA:46456]
  4,4-dimethyl-8,14-cholestadien-3beta-ol + NADPH + H(+) = 4,4-dimethyl-5alpha-cholest-8-en-3beta-ol + NADP(+) [RHEA:46812]
Member: diphosphomevalonate decarboxylase (EC 4.1.1.33). Genes: ENSCANG00000029960.1 (A0A2K5I9A3)
  (R)-5-diphosphomevalonate + ATP = isopentenyl diphosphate + ADP + CO2 + phosphate [RHEA:23732]
Member: 7-dehydrocholesterol reductase (EC 1.3.1.21); cholesterol-5,6-oxide hydrolase (EC 3.3.2.11). Genes: ENSCANG00000004360.1 (A0A2K5HA64)
  cholesterol + NADP(+) = 7-dehydrocholesterol + NADPH + H(+) [RHEA:23984]
  7-dehydrodesmosterol + NADPH + H(+) = desmosterol + NADP(+) [RHEA:46740]
  5,6alpha-epoxy-5alpha-cholestan-3beta-ol + H2O = 5alpha-cholestane-3beta,5,6beta-triol [RHEA:11964]
  5,6beta-epoxy-5beta-cholestan-3beta-ol + H2O = 5alpha-cholestane-3beta,5,6beta-triol [RHEA:15113]
Member: Delta(14)-sterol reductase (EC 1.3.1.70). Genes: ENSCANG00000040772.1 (A0A2K5JZC1)
  5alpha-cholest-8,14-dien-3beta-ol + NADPH + H(+) = 5alpha-cholest-8-en-3beta-ol + NADP(+) [RHEA:46456]
  4,4-dimethyl-5alpha-cholesta-8,24-dien-3beta-ol + NADP(+) = 4,4-dimethyl-5alpha-cholesta-8,14,24-trien-3beta-ol + NADPH + H(+) [RHEA:18561]
  4,4-dimethyl-8,14-cholestadien-3beta-ol + NADPH + H(+) = 4,4-dimethyl-5alpha-cholest-8-en-3beta-ol + NADP(+) [RHEA:46812]
Member: Delta(14)-sterol reductase (EC 1.3.1.70). Genes: ENSCANG00000029192.1 (A0A2K5I4W7)
  5alpha-cholest-8,14-dien-3beta-ol + NADPH + H(+) = 5alpha-cholest-8-en-3beta-ol + NADP(+) [RHEA:46456]
  4,4-dimethyl-8,14-cholestadien-3beta-ol + NADPH + H(+) = 4,4-dimethyl-5alpha-cholest-8-en-3beta-ol + NADP(+) [RHEA:46812]
  4,4-dimethyl-5alpha-cholesta-8,24-dien-3beta-ol + NADP(+) = 4,4-dimethyl-5alpha-cholesta-8,14,24-trien-3beta-ol + NADPH + H(+) [RHEA:18561]
